One subsystem of EMBL GEMs Hydrogenobacter thermophilus TK 6, a genome-scale metabolic model of Hydrogenobacter thermophilus TK 6: 20 reactions and 7 genes.
The model file names no subsystems; reactions are grouped by the subsystem or pathway that their identifiers have in BiGG, VMH, KEGG or MetaCyc, so a group may be only a fragment of its pathway.

1. 4-hydroxybenzaldehyde transport via diffusion (extracellular to periplasm)
   4-Hydroxybenzaldehyde [extracellular space] <=> 4-Hydroxybenzaldehyde [periplasm]
   Genes: WP_012963587.1

2. 4-Hydroxybenzoate transport (extracellular)
   4-Hydroxybenzoate [extracellular space] <=> 4-Hydroxybenzoate [periplasm]
   Genes: WP_012963587.1

3. Arsenate transporter (extracellular to periplasm)
   Arsenate [extracellular space] <=> Arsenate [periplasm]
   Genes: WP_012963587.1

4. Benzaldehyde transport via diffusion (Extra-organism to periplasm)
   Benzaldehyde [periplasm] <=> Benzaldehyde [extracellular space]
   Genes: WP_012963587.1

5. Fatty acid (dodecanoate) transport via facilitated irreversible diffusion (extracellular to periplasm)
   Dodecanoate (n-C12:0) [extracellular space] => Dodecanoate (n-C12:0) [periplasm]
   Genes: WP_012964396.1

6. Fe-enterobactin transport via ton system (extracellular)
   Fe-enterobactin [extracellular space] + H+ [periplasm] => H+ [cytosol] + Fe-enterobactin [periplasm]

7. Guanine transport via diffusion (extracellular to periplasm)
   Guanine [extracellular space] <=> Guanine [periplasm]
   Genes: WP_012963587.1

8. Hexadecanoate transport via facilitated irreversible diffusion (extracellular to periplasm)
   Hexadecanoate (n-C16:0) [extracellular space] => Hexadecanoate (n-C16:0) [periplasm]
   Genes: WP_012964396.1

9. Hexadecenoate transport via facilitated irreversible diffusion (extracellular to periplasm)
   Hexadecenoate (n-C16:1) [extracellular space] => Hexadecenoate (n-C16:1) [periplasm]
   Genes: WP_012964396.1

10. KDO(2)-lipid IV A transport via vector (periplasm to extracellular)
   KDO(2)-lipid IV(A) [periplasm] => KDO(2)-lipid IV(A) [extracellular space]

11. Octadecanoate transport via facilitated irreversible diffusion (extracellular to periplasm)
   Octadecanoate (n-C18:0) [extracellular space] => Octadecanoate (n-C18:0) [periplasm]
   Genes: WP_012964396.1

12. Octadecenoate (n-C18:1) transport via facilitated irreversible diffusion (extracellular to periplasm)
   Octadecenoate (n-C18:1) [extracellular space] => Octadecenoate (n-C18:1) [periplasm]
   Genes: WP_012964396.1

13. Oxalate:Formate antiporter (extracellular to periplasm)
   Oxalate [extracellular space] <=> Oxalate [periplasm]
   Genes: WP_012963587.1

14. Toluene  outer membrane porin transport
   Toluene [extracellular space] <=> Toluene [periplasm]
   Genes: WP_012963587.1 or WP_012964396.1

15. Tetradecanoate transport via facilitated irreversible diffusion (extracellular to periplasm)
   Tetradecanoate (n-C14:0) [extracellular space] => Tetradecanoate (n-C14:0) [periplasm]
   Genes: WP_012964396.1

16. Tetradecenoate transport via facilitated irreversible diffusion (extracellular to periplasm)
   Tetradecenoate (n-C14:1) [extracellular space] => Tetradecenoate (n-C14:1) [periplasm]
   Genes: WP_012964396.1

17. Novobiocin transport via diffusion (extracellular to periplasm)
   Novobiocin [extracellular space] <=> Novobiocin [periplasm]
   Genes: none (spontaneous)

18. Novobiocin transport via TolC system
   H+ [periplasm] + Novobiocin [periplasm] => H+ [cytosol] + Novobiocin [extracellular space]
   Genes: (WP_012962681.1 and WP_012962682.1 and WP_012962683.1) or (WP_012962681.1 and WP_012962683.1 and WP_012964138.1) or (WP_012962681.1 and WP_012962683.1 and WP_012964352.1)

19. Rifampin transport via diffusion (extracellular to periplasm)
   Rifampin [extracellular space] <=> Rifampin [periplasm]
   Genes: none (spontaneous)

20. Rifampin transport via TolC system
   H+ [periplasm] + Rifampin [periplasm] => H+ [cytosol] + Rifampin [extracellular space]
   Genes: (WP_012962681.1 and WP_012962682.1 and WP_012962683.1) or (WP_012962681.1 and WP_012962683.1 and WP_012964138.1) or (WP_012962681.1 and WP_012962683.1 and WP_012964352.1)

Genes: WP_012963587.1, WP_012964396.1, WP_012962681.1, WP_012962682.1, WP_012962683.1, WP_012964138.1, WP_012964352.1

Subsystem: Transport, Outer Membrane